One subsystem of Lactobacillus sunkii strain CG_D (Tjmoutinho/Lactobacillus), a genome-scale metabolic model of Lentilactobacillus sunkii: 3 reactions and 7 genes.
The model file names no subsystems; reactions are grouped by the subsystem or pathway that their identifiers have in BiGG, VMH, KEGG or MetaCyc, so a group may be only a fragment of its pathway.

1. D-arabino-hex-3-ulose-6-phosphate isomerase, EC 5.3.1.27
   D-arabino-6-Phospho-hex-3-ulose ⇌ D-fructose-6-phosphate  (cytosol)
   Genes: 481719_._3_._peg_._398 or (481719_._3_._peg_._555 or 481719_._3_._peg_._562)

2. ATP:D-fructose-6-phosphate 1-phosphotransferase, EC 2.7.1.11
   ATP + D-fructose-6-phosphate ⇌ ADP + H+ + D-fructose-1,6-bisphosphate  (cytosol)
   Genes: 481719_._3_._peg_._1396 or 481719_._3_._peg_._850

3. D-Fructose-1,6-bisphosphate 1-phosphohydrolase, EC 3.1.3.11
   H2O + D-fructose-1,6-bisphosphate → Phosphate + D-fructose-6-phosphate  (cytosol)
   Genes: 481719_._3_._peg_._2475 or 481719_._3_._peg_._76

Subsystem: Methane metabolism